A KEGG organism pathway
Organism: Dermabacter hominis (Prokaryotes > Bacteria > Actinomycetota > Dermabacter)
Derived from the reference map by orthology, which does not show that the pathway is active here.

## Reactions
* L-Alanine <=> D-Alanine (R00401, EC 5.1.1.1). Catalysed by alanine racemase: alr (CYJ49_003105).
* D-Alanine => D-Alanyl-D-alanine. ATP + 2 D-Alanine <=> ADP + Orthophosphate + D-Alanyl-D-alanine (R01150, EC 6.3.2.4). Catalysed by D-alanine-D-alanine ligase: CYJ49_010070.
* L-Aspartate <=> D-Aspartate (R00491, EC 5.1.1.13). Catalysed by aspartate racemase: CYJ49_002080.
* D-Glutamine => D-Glutamate. D-Glutamine + H2O <=> D-Glutamate + Ammonia (R01579, EC 3.5.1.2). Catalysed by phosphoribosylformylglycinamidine synthase subunit PurQ / glutaminase: purQ (CYJ49_003185).
* D-Glutamate => UDP-N-acetylmuramoyl-L-alanyl-D-glutamate. ATP + UDP-N-acetylmuramoyl-L-alanine + D-Glutamate <=> ADP + Orthophosphate + UDP-N-acetylmuramoyl-L-alanyl-D-glutamate (R02783, EC 6.3.2.9). Catalysed by UDP-N-acetylmuramoylalanine--D-glutamate ligase: murD (CYJ49_008635).
* L-Glutamate <=> D-Glutamate (R00260, EC 5.1.1.3). Catalysed by glutamate racemase: murI (CYJ49_009370).
* LL-2,6-Diaminoheptanedioate <=> meso-2,6-Diaminoheptanedioate (R02735, EC 5.1.1.7). Catalysed by diaminopimelate epimerase: dapF (CYJ49_008535).
* meso-2,6-Diaminoheptanedioate => L-Lysine. meso-2,6-Diaminoheptanedioate <=> L-Lysine + CO2 (R00451, EC 4.1.1.20). Catalysed by diaminopimelate decarboxylase: lysA (CYJ49_009685).

Name of this pathway: D-Amino acid metabolism - Dermabacter hominis
KEGG pathway dhm00470
Class: Metabolism > Metabolism of other amino acids
